BMP signalling
Organism: Danio rerio
Source: CellChatDB

Ligand -> receptor pairs (+ joins subunits):
1. bmp2a -> bmpr1ab+acvr2aa (secreted signaling; KEGG: mmu04350; PMID 26893264)
2. bmp2b -> bmpr1ab+acvr2aa (secreted signaling; KEGG: mmu04350; PMID 26893264)
3. bmp2a -> bmpr1ab+acvr2ab (secreted signaling; KEGG: mmu04350; PMID 26893264)
4. bmp2b -> bmpr1ab+acvr2ab (secreted signaling; KEGG: mmu04350; PMID 26893264)
5. bmp2a -> bmpr1aa+acvr2aa (secreted signaling; KEGG: mmu04350; PMID 26893264)
6. bmp2b -> bmpr1aa+acvr2aa (secreted signaling; KEGG: mmu04350; PMID 26893264)
7. bmp2a -> bmpr1aa+acvr2ab (secreted signaling; KEGG: mmu04350; PMID 26893264)
8. bmp2b -> bmpr1aa+acvr2ab (secreted signaling; KEGG: mmu04350; PMID 26893264)
9. bmp2a -> bmpr1ab+acvr2ba (secreted signaling; KEGG: mmu04350; PMID 26893264)
10. bmp2b -> bmpr1ab+acvr2ba (secreted signaling; KEGG: mmu04350; PMID 26893264)
11. bmp2a -> bmpr1ab+acvr2bb (secreted signaling; KEGG: mmu04350; PMID 26893264)
12. bmp2b -> bmpr1ab+acvr2bb (secreted signaling; KEGG: mmu04350; PMID 26893264)
13. bmp2a -> bmpr1aa+acvr2ba (secreted signaling; KEGG: mmu04350; PMID 26893264)
14. bmp2b -> bmpr1aa+acvr2ba (secreted signaling; KEGG: mmu04350; PMID 26893264)
15. bmp2a -> bmpr1aa+acvr2bb (secreted signaling; KEGG: mmu04350; PMID 26893264)
16. bmp2b -> bmpr1aa+acvr2bb (secreted signaling; KEGG: mmu04350; PMID 26893264)
17. bmp2a -> bmpr1ab+bmpr2b (secreted signaling; KEGG: mmu04350; PMID 26893264)
18. bmp2a -> bmpr1aa+bmpr2b (secreted signaling; KEGG: mmu04350; PMID 26893264)
19. bmp2b -> bmpr1ab+bmpr2b (secreted signaling; KEGG: mmu04350; PMID 26893264)
20. bmp2b -> bmpr1aa+bmpr2b (secreted signaling; KEGG: mmu04350; PMID 26893264)
21. bmp2a -> bmpr1ba+acvr2aa (secreted signaling; KEGG: mmu04350; PMID 26893264)
22. bmp2b -> bmpr1ba+acvr2aa (secreted signaling; KEGG: mmu04350; PMID 26893264)
23. bmp2a -> bmpr1ba+acvr2ab (secreted signaling; KEGG: mmu04350; PMID 26893264)
24. bmp2b -> bmpr1ba+acvr2ab (secreted signaling; KEGG: mmu04350; PMID 26893264)
25. bmp2a -> bmpr1bb+acvr2aa (secreted signaling; KEGG: mmu04350; PMID 26893264)
26. bmp2b -> bmpr1bb+acvr2aa (secreted signaling; KEGG: mmu04350; PMID 26893264)
27. bmp2a -> bmpr1bb+acvr2ab (secreted signaling; KEGG: mmu04350; PMID 26893264)
28. bmp2b -> bmpr1bb+acvr2ab (secreted signaling; KEGG: mmu04350; PMID 26893264)
29. bmp2a -> bmpr1ba+acvr2ba (secreted signaling; KEGG: mmu04350; PMID 26893264)
30. bmp2b -> bmpr1ba+acvr2ba (secreted signaling; KEGG: mmu04350; PMID 26893264)
31. bmp2a -> bmpr1ba+acvr2bb (secreted signaling; KEGG: mmu04350; PMID 26893264)
32. bmp2b -> bmpr1ba+acvr2bb (secreted signaling; KEGG: mmu04350; PMID 26893264)
33. bmp2a -> bmpr1bb+acvr2ba (secreted signaling; KEGG: mmu04350; PMID 26893264)
34. bmp2b -> bmpr1bb+acvr2ba (secreted signaling; KEGG: mmu04350; PMID 26893264)
35. bmp2a -> bmpr1bb+acvr2bb (secreted signaling; KEGG: mmu04350; PMID 26893264)
36. bmp2b -> bmpr1bb+acvr2bb (secreted signaling; KEGG: mmu04350; PMID 26893264)
37. bmp2a -> bmpr1ba+bmpr2b (secreted signaling; KEGG: mmu04350; PMID 26893264)
38. bmp2a -> bmpr1bb+bmpr2b (secreted signaling; KEGG: mmu04350; PMID 26893264)
39. bmp2b -> bmpr1ba+bmpr2b (secreted signaling; KEGG: mmu04350; PMID 26893264)
40. bmp2b -> bmpr1bb+bmpr2b (secreted signaling; KEGG: mmu04350; PMID 26893264)
41. bmp4 -> bmpr1ab+acvr2aa (secreted signaling; KEGG: mmu04350; PMID 26893264)
42. bmp4 -> bmpr1ab+acvr2ab (secreted signaling; KEGG: mmu04350; PMID 26893264)
43. bmp4 -> bmpr1aa+acvr2aa (secreted signaling; KEGG: mmu04350; PMID 26893264)
44. bmp4 -> bmpr1aa+acvr2ab (secreted signaling; KEGG: mmu04350; PMID 26893264)
45. bmp4 -> bmpr1ab+acvr2ba (secreted signaling; KEGG: mmu04350; PMID 26893264)
46. bmp4 -> bmpr1ab+acvr2bb (secreted signaling; KEGG: mmu04350; PMID 26893264)
47. bmp4 -> bmpr1aa+acvr2ba (secreted signaling; KEGG: mmu04350; PMID 26893264)
48. bmp4 -> bmpr1aa+acvr2bb (secreted signaling; KEGG: mmu04350; PMID 26893264)
49. bmp4 -> bmpr1ab+bmpr2b (secreted signaling; KEGG: mmu04350; PMID 26893264)
50. bmp4 -> bmpr1aa+bmpr2b (secreted signaling; KEGG: mmu04350; PMID 26893264)
51. bmp4 -> bmpr1ba+acvr2aa (secreted signaling; KEGG: mmu04350; PMID 26893264)
52. bmp4 -> bmpr1ba+acvr2ab (secreted signaling; KEGG: mmu04350; PMID 26893264)
53. bmp4 -> bmpr1bb+acvr2aa (secreted signaling; KEGG: mmu04350; PMID 26893264)
54. bmp4 -> bmpr1bb+acvr2ab (secreted signaling; KEGG: mmu04350; PMID 26893264)
55. bmp4 -> bmpr1ba+acvr2ba (secreted signaling; KEGG: mmu04350; PMID 26893264)
56. bmp4 -> bmpr1ba+acvr2bb (secreted signaling; KEGG: mmu04350; PMID 26893264)
57. bmp4 -> bmpr1bb+acvr2ba (secreted signaling; KEGG: mmu04350; PMID 26893264)
58. bmp4 -> bmpr1bb+acvr2bb (secreted signaling; KEGG: mmu04350; PMID 26893264)
59. bmp4 -> bmpr1ba+bmpr2b (secreted signaling; KEGG: mmu04350; PMID 26893264)
60. bmp4 -> bmpr1bb+bmpr2b (secreted signaling; KEGG: mmu04350; PMID 26893264)
61. gdf5 -> bmpr1ab+acvr2aa (secreted signaling; KEGG: mmu04350; PMID 26893264)
62. gdf5 -> bmpr1ab+acvr2ab (secreted signaling; KEGG: mmu04350; PMID 26893264)
63. gdf5 -> bmpr1aa+acvr2aa (secreted signaling; KEGG: mmu04350; PMID 26893264)
64. gdf5 -> bmpr1aa+acvr2ab (secreted signaling; KEGG: mmu04350; PMID 26893264)
65. gdf5 -> bmpr1ab+acvr2ba (secreted signaling; KEGG: mmu04350; PMID 26893264)
66. gdf5 -> bmpr1ab+acvr2bb (secreted signaling; KEGG: mmu04350; PMID 26893264)
67. gdf5 -> bmpr1aa+acvr2ba (secreted signaling; KEGG: mmu04350; PMID 26893264)
68. gdf5 -> bmpr1aa+acvr2bb (secreted signaling; KEGG: mmu04350; PMID 26893264)
69. gdf5 -> bmpr1ab+bmpr2b (secreted signaling; KEGG: mmu04350; PMID 26893264)
70. gdf5 -> bmpr1aa+bmpr2b (secreted signaling; KEGG: mmu04350; PMID 26893264)
71. gdf5 -> bmpr1ba+acvr2aa (secreted signaling; KEGG: mmu04350; PMID 26893264)
72. gdf5 -> bmpr1ba+acvr2ab (secreted signaling; KEGG: mmu04350; PMID 26893264)
73. gdf5 -> bmpr1bb+acvr2aa (secreted signaling; KEGG: mmu04350; PMID 26893264)
74. gdf5 -> bmpr1bb+acvr2ab (secreted signaling; KEGG: mmu04350; PMID 26893264)
75. gdf5 -> bmpr1ba+acvr2ba (secreted signaling; KEGG: mmu04350; PMID 26893264)
76. gdf5 -> bmpr1ba+acvr2bb (secreted signaling; KEGG: mmu04350; PMID 26893264)
77. gdf5 -> bmpr1bb+acvr2ba (secreted signaling; KEGG: mmu04350; PMID 26893264)
78. gdf5 -> bmpr1bb+acvr2bb (secreted signaling; KEGG: mmu04350; PMID 26893264)
79. gdf5 -> bmpr1ba+bmpr2b (secreted signaling; KEGG: mmu04350; PMID 26893264)
80. gdf5 -> bmpr1bb+bmpr2b (secreted signaling; KEGG: mmu04350; PMID 26893264)
81. gdf7 -> bmpr1ab+acvr2aa (secreted signaling; KEGG: mmu04350; PMID 26893264)
82. gdf7 -> bmpr1ab+acvr2ab (secreted signaling; KEGG: mmu04350; PMID 26893264)
83. gdf7 -> bmpr1aa+acvr2aa (secreted signaling; KEGG: mmu04350; PMID 26893264)
84. gdf7 -> bmpr1aa+acvr2ab (secreted signaling; KEGG: mmu04350; PMID 26893264)
85. gdf7 -> bmpr1ab+acvr2ba (secreted signaling; KEGG: mmu04350; PMID 26893264)
86. gdf7 -> bmpr1ab+acvr2bb (secreted signaling; KEGG: mmu04350; PMID 26893264)
87. gdf7 -> bmpr1aa+acvr2ba (secreted signaling; KEGG: mmu04350; PMID 26893264)
88. gdf7 -> bmpr1aa+acvr2bb (secreted signaling; KEGG: mmu04350; PMID 26893264)
89. gdf7 -> bmpr1ab+bmpr2b (secreted signaling; KEGG: mmu04350; PMID 26893264)
90. gdf7 -> bmpr1aa+bmpr2b (secreted signaling; KEGG: mmu04350; PMID 26893264)
91. gdf7 -> bmpr1ba+acvr2aa (secreted signaling; KEGG: mmu04350; PMID 26893264)
92. gdf7 -> bmpr1ba+acvr2ab (secreted signaling; KEGG: mmu04350; PMID 26893264)
93. gdf7 -> bmpr1bb+acvr2aa (secreted signaling; KEGG: mmu04350; PMID 26893264)
94. gdf7 -> bmpr1bb+acvr2ab (secreted signaling; KEGG: mmu04350; PMID 26893264)
95. gdf7 -> bmpr1ba+acvr2ba (secreted signaling; KEGG: mmu04350; PMID 26893264)
96. gdf7 -> bmpr1ba+acvr2bb (secreted signaling; KEGG: mmu04350; PMID 26893264)
97. gdf7 -> bmpr1bb+acvr2ba (secreted signaling; KEGG: mmu04350; PMID 26893264)
98. gdf7 -> bmpr1bb+acvr2bb (secreted signaling; KEGG: mmu04350; PMID 26893264)
99. gdf7 -> bmpr1ba+bmpr2b (secreted signaling; KEGG: mmu04350; PMID 26893264)
100. gdf7 -> bmpr1bb+bmpr2b (secreted signaling; KEGG: mmu04350; PMID 26893264)
101. bmp15 -> bmpr1ab+bmpr2b (secreted signaling; KEGG: mmu04350; PMID 26893264)
102. bmp15 -> bmpr1aa+bmpr2b (secreted signaling; KEGG: mmu04350; PMID 26893264)
103. bmp5 -> acvr1bb+acvr2aa (secreted signaling; KEGG: mmu04350; PMID 26893264)
104. bmp5 -> acvr1bb+acvr2ab (secreted signaling; KEGG: mmu04350; PMID 26893264)
105. bmp5 -> acvr1ba+acvr2aa (secreted signaling; KEGG: mmu04350; PMID 26893264)
106. bmp5 -> acvr1ba+acvr2ab (secreted signaling; KEGG: mmu04350; PMID 26893264)
107. bmp5 -> acvr1bb+acvr2ba (secreted signaling; KEGG: mmu04350; PMID 26893264)
108. bmp5 -> acvr1bb+acvr2bb (secreted signaling; KEGG: mmu04350; PMID 26893264)
109. bmp5 -> acvr1ba+acvr2ba (secreted signaling; KEGG: mmu04350; PMID 26893264)
110. bmp5 -> acvr1ba+acvr2bb (secreted signaling; KEGG: mmu04350; PMID 26893264)
111. bmp5 -> ACVR1_BMPR2_1 (secreted signaling; KEGG: mmu04350; PMID 26893264)
112. bmp5 -> ACVR1_BMPR2_2 (secreted signaling; KEGG: mmu04350; PMID 26893264)
113. bmp5 -> bmpr1ab+acvr2aa (secreted signaling; KEGG: mmu04350; PMID 26893264)
114. bmp5 -> bmpr1ab+acvr2ab (secreted signaling; KEGG: mmu04350; PMID 26893264)
115. bmp5 -> bmpr1aa+acvr2aa (secreted signaling; KEGG: mmu04350; PMID 26893264)
116. bmp5 -> bmpr1aa+acvr2ab (secreted signaling; KEGG: mmu04350; PMID 26893264)
117. bmp5 -> bmpr1ab+acvr2ba (secreted signaling; KEGG: mmu04350; PMID 26893264)
118. bmp5 -> bmpr1ab+acvr2bb (secreted signaling; KEGG: mmu04350; PMID 26893264)
119. bmp5 -> bmpr1aa+acvr2ba (secreted signaling; KEGG: mmu04350; PMID 26893264)
120. bmp5 -> bmpr1aa+acvr2bb (secreted signaling; KEGG: mmu04350; PMID 26893264)
121. bmp5 -> bmpr1ab+bmpr2b (secreted signaling; KEGG: mmu04350; PMID 26893264)
122. bmp5 -> bmpr1aa+bmpr2b (secreted signaling; KEGG: mmu04350; PMID 26893264)
123. bmp5 -> bmpr1ba+acvr2aa (secreted signaling; KEGG: mmu04350; PMID 26893264)
124. bmp5 -> bmpr1ba+acvr2ab (secreted signaling; KEGG: mmu04350; PMID 26893264)
125. bmp5 -> bmpr1bb+acvr2aa (secreted signaling; KEGG: mmu04350; PMID 26893264)
126. bmp5 -> bmpr1bb+acvr2ab (secreted signaling; KEGG: mmu04350; PMID 26893264)
127. bmp5 -> bmpr1ba+acvr2ba (secreted signaling; KEGG: mmu04350; PMID 26893264)
128. bmp5 -> bmpr1ba+acvr2bb (secreted signaling; KEGG: mmu04350; PMID 26893264)
129. bmp5 -> bmpr1bb+acvr2ba (secreted signaling; KEGG: mmu04350; PMID 26893264)
130. bmp5 -> bmpr1bb+acvr2bb (secreted signaling; KEGG: mmu04350; PMID 26893264)
131. bmp5 -> bmpr1ba+bmpr2b (secreted signaling; KEGG: mmu04350; PMID 26893264)
132. bmp5 -> bmpr1bb+bmpr2b (secreted signaling; KEGG: mmu04350; PMID 26893264)
133. bmp6 -> acvr1bb+acvr2aa (secreted signaling; KEGG: mmu04350; PMID 26893264)
134. bmp6 -> acvr1bb+acvr2ab (secreted signaling; KEGG: mmu04350; PMID 26893264)
135. bmp6 -> acvr1ba+acvr2aa (secreted signaling; KEGG: mmu04350; PMID 26893264)
136. bmp6 -> acvr1ba+acvr2ab (secreted signaling; KEGG: mmu04350; PMID 26893264)
137. bmp6 -> acvr1bb+acvr2ba (secreted signaling; KEGG: mmu04350; PMID 26893264)
138. bmp6 -> acvr1bb+acvr2bb (secreted signaling; KEGG: mmu04350; PMID 26893264)
139. bmp6 -> acvr1ba+acvr2ba (secreted signaling; KEGG: mmu04350; PMID 26893264)
140. bmp6 -> acvr1ba+acvr2bb (secreted signaling; KEGG: mmu04350; PMID 26893264)
141. bmp6 -> ACVR1_BMPR2_1 (secreted signaling; KEGG: mmu04350; PMID 26893264)
142. bmp6 -> ACVR1_BMPR2_2 (secreted signaling; KEGG: mmu04350; PMID 26893264)
143. bmp6 -> bmpr1ab+acvr2aa (secreted signaling; KEGG: mmu04350; PMID 26893264)
144. bmp6 -> bmpr1ab+acvr2ab (secreted signaling; KEGG: mmu04350; PMID 26893264)
145. bmp6 -> bmpr1aa+acvr2aa (secreted signaling; KEGG: mmu04350; PMID 26893264)
146. bmp6 -> bmpr1aa+acvr2ab (secreted signaling; KEGG: mmu04350; PMID 26893264)
147. bmp6 -> bmpr1ab+acvr2ba (secreted signaling; KEGG: mmu04350; PMID 26893264)
148. bmp6 -> bmpr1ab+acvr2bb (secreted signaling; KEGG: mmu04350; PMID 26893264)
149. bmp6 -> bmpr1aa+acvr2ba (secreted signaling; KEGG: mmu04350; PMID 26893264)
150. bmp6 -> bmpr1aa+acvr2bb (secreted signaling; KEGG: mmu04350; PMID 26893264)
151. bmp6 -> bmpr1ab+bmpr2b (secreted signaling; KEGG: mmu04350; PMID 26893264)
152. bmp6 -> bmpr1aa+bmpr2b (secreted signaling; KEGG: mmu04350; PMID 26893264)
153. bmp6 -> bmpr1ba+acvr2aa (secreted signaling; KEGG: mmu04350; PMID 26893264)
154. bmp6 -> bmpr1ba+acvr2ab (secreted signaling; KEGG: mmu04350; PMID 26893264)
155. bmp6 -> bmpr1bb+acvr2aa (secreted signaling; KEGG: mmu04350; PMID 26893264)
156. bmp6 -> bmpr1bb+acvr2ab (secreted signaling; KEGG: mmu04350; PMID 26893264)
157. bmp6 -> bmpr1ba+acvr2ba (secreted signaling; KEGG: mmu04350; PMID 26893264)
158. bmp6 -> bmpr1ba+acvr2bb (secreted signaling; KEGG: mmu04350; PMID 26893264)
159. bmp6 -> bmpr1bb+acvr2ba (secreted signaling; KEGG: mmu04350; PMID 26893264)
160. bmp6 -> bmpr1bb+acvr2bb (secreted signaling; KEGG: mmu04350; PMID 26893264)
161. bmp6 -> bmpr1ba+bmpr2b (secreted signaling; KEGG: mmu04350; PMID 26893264)
162. bmp6 -> bmpr1bb+bmpr2b (secreted signaling; KEGG: mmu04350; PMID 26893264)
163. bmp7b -> acvr1bb+acvr2aa (secreted signaling; KEGG: mmu04350; PMID 26893264)
164. bmp7b -> acvr1bb+acvr2ab (secreted signaling; KEGG: mmu04350; PMID 26893264)
165. bmp7b -> acvr1ba+acvr2aa (secreted signaling; KEGG: mmu04350; PMID 26893264)
166. bmp7b -> acvr1ba+acvr2ab (secreted signaling; KEGG: mmu04350; PMID 26893264)
167. bmp7a -> acvr1bb+acvr2aa (secreted signaling; KEGG: mmu04350; PMID 26893264)
168. bmp7a -> acvr1bb+acvr2ab (secreted signaling; KEGG: mmu04350; PMID 26893264)
169. bmp7a -> acvr1ba+acvr2aa (secreted signaling; KEGG: mmu04350; PMID 26893264)
170. bmp7a -> acvr1ba+acvr2ab (secreted signaling; KEGG: mmu04350; PMID 26893264)
171. bmp7b -> acvr1bb+acvr2ba (secreted signaling; KEGG: mmu04350; PMID 26893264)
172. bmp7b -> acvr1bb+acvr2bb (secreted signaling; KEGG: mmu04350; PMID 26893264)
173. bmp7b -> acvr1ba+acvr2ba (secreted signaling; KEGG: mmu04350; PMID 26893264)
174. bmp7b -> acvr1ba+acvr2bb (secreted signaling; KEGG: mmu04350; PMID 26893264)
175. bmp7a -> acvr1bb+acvr2ba (secreted signaling; KEGG: mmu04350; PMID 26893264)
176. bmp7a -> acvr1bb+acvr2bb (secreted signaling; KEGG: mmu04350; PMID 26893264)
177. bmp7a -> acvr1ba+acvr2ba (secreted signaling; KEGG: mmu04350; PMID 26893264)
178. bmp7a -> acvr1ba+acvr2bb (secreted signaling; KEGG: mmu04350; PMID 26893264)
179. bmp7b -> ACVR1_BMPR2_1 (secreted signaling; KEGG: mmu04350; PMID 26893264)
180. bmp7b -> ACVR1_BMPR2_2 (secreted signaling; KEGG: mmu04350; PMID 26893264)
181. bmp7a -> ACVR1_BMPR2_1 (secreted signaling; KEGG: mmu04350; PMID 26893264)
182. bmp7a -> ACVR1_BMPR2_2 (secreted signaling; KEGG: mmu04350; PMID 26893264)
183. bmp7b -> bmpr1ab+acvr2aa (secreted signaling; KEGG: mmu04350; PMID 26893264)
184. bmp7b -> bmpr1ab+acvr2ab (secreted signaling; KEGG: mmu04350; PMID 26893264)
185. bmp7b -> bmpr1aa+acvr2aa (secreted signaling; KEGG: mmu04350; PMID 26893264)
186. bmp7b -> bmpr1aa+acvr2ab (secreted signaling; KEGG: mmu04350; PMID 26893264)
187. bmp7a -> bmpr1ab+acvr2aa (secreted signaling; KEGG: mmu04350; PMID 26893264)
188. bmp7a -> bmpr1ab+acvr2ab (secreted signaling; KEGG: mmu04350; PMID 26893264)
189. bmp7a -> bmpr1aa+acvr2aa (secreted signaling; KEGG: mmu04350; PMID 26893264)
190. bmp7a -> bmpr1aa+acvr2ab (secreted signaling; KEGG: mmu04350; PMID 26893264)
191. bmp7b -> bmpr1ab+acvr2ba (secreted signaling; KEGG: mmu04350; PMID 26893264)
192. bmp7b -> bmpr1ab+acvr2bb (secreted signaling; KEGG: mmu04350; PMID 26893264)
193. bmp7b -> bmpr1aa+acvr2ba (secreted signaling; KEGG: mmu04350; PMID 26893264)
194. bmp7b -> bmpr1aa+acvr2bb (secreted signaling; KEGG: mmu04350; PMID 26893264)
195. bmp7a -> bmpr1ab+acvr2ba (secreted signaling; KEGG: mmu04350; PMID 26893264)
196. bmp7a -> bmpr1ab+acvr2bb (secreted signaling; KEGG: mmu04350; PMID 26893264)
197. bmp7a -> bmpr1aa+acvr2ba (secreted signaling; KEGG: mmu04350; PMID 26893264)
198. bmp7a -> bmpr1aa+acvr2bb (secreted signaling; KEGG: mmu04350; PMID 26893264)
199. bmp7b -> bmpr1ab+bmpr2b (secreted signaling; KEGG: mmu04350; PMID 26893264)
200. bmp7b -> bmpr1aa+bmpr2b (secreted signaling; KEGG: mmu04350; PMID 26893264)
201. bmp7a -> bmpr1ab+bmpr2b (secreted signaling; KEGG: mmu04350; PMID 26893264)
202. bmp7a -> bmpr1aa+bmpr2b (secreted signaling; KEGG: mmu04350; PMID 26893264)
203. bmp7b -> bmpr1ba+acvr2ba (secreted signaling; KEGG: mmu04350; PMID 26893264)
204. bmp7b -> bmpr1ba+acvr2bb (secreted signaling; KEGG: mmu04350; PMID 26893264)
205. bmp7b -> bmpr1bb+acvr2ba (secreted signaling; KEGG: mmu04350; PMID 26893264)
206. bmp7b -> bmpr1bb+acvr2bb (secreted signaling; KEGG: mmu04350; PMID 26893264)
207. bmp7a -> bmpr1ba+acvr2ba (secreted signaling; KEGG: mmu04350; PMID 26893264)
208. bmp7a -> bmpr1ba+acvr2bb (secreted signaling; KEGG: mmu04350; PMID 26893264)
209. bmp7a -> bmpr1bb+acvr2ba (secreted signaling; KEGG: mmu04350; PMID 26893264)
210. bmp7a -> bmpr1bb+acvr2bb (secreted signaling; KEGG: mmu04350; PMID 26893264)
211. bmp7b -> bmpr1ba+bmpr2b (secreted signaling; KEGG: mmu04350; PMID 26893264)
212. bmp7b -> bmpr1bb+bmpr2b (secreted signaling; KEGG: mmu04350; PMID 26893264)
213. bmp7a -> bmpr1ba+bmpr2b (secreted signaling; KEGG: mmu04350; PMID 26893264)
214. bmp7a -> bmpr1bb+bmpr2b (secreted signaling; KEGG: mmu04350; PMID 26893264)

Soluble antagonists: 
Co-inhibitory receptors: 
Ligand-side genes: bmp15; bmp2a; bmp2b; bmp4; bmp5; bmp6; bmp7a; bmp7b; gdf5; gdf7
Receptor genes: ACVR1_BMPR2_1; ACVR1_BMPR2_2; acvr1ba; acvr1bb; acvr2aa; acvr2ab; acvr2ba; acvr2bb; bmpr1aa; bmpr1ab; bmpr1ba; bmpr1bb; bmpr2b